Thiamine metabolism - Micromonospora sp. HM134
KEGG pathway mich00730
Organism: Micromonospora sp. HM134 (Prokaryotes > Bacteria > Actinomycetota > Micromonospora)
Projected from a reference pathway through KEGG orthologs, so not all of it need apply to this organism.
Class: Metabolism > Metabolism of cofactors and vitamins

Thiamine biosynthesis, prokaryotes, AIR (+ DXP/glycine) => TMP/TPP (module M00895, partly present):
(1) Sulfur-carrier protein => Adenylyl-[sulfur-carrier protein]. Reaction R07459. No gene is listed for this step.
(2) Adenylyl-[sulfur-carrier protein] => Thiocarboxy-[sulfur-carrier protein]. Reaction R07461. No gene is listed for this step.
(3) New starting compound: Glycine => Iminoglycine. Glycine + Oxygen <=> Iminoglycine + Hydrogen peroxide (R07463, EC 1.4.3.19). Catalysed by glycine oxidase: thiO (FJK98_28695).
(4) 1-Deoxy-D-xylulose 5-phosphate + Iminoglycine + Thiocarboxy-[sulfur-carrier protein] => 2-[(2R,5Z)-2-Carboxy-4-methylthiazol-5(2H)-ylidene]ethyl phosphate. 1-Deoxy-D-xylulose 5-phosphate + Iminoglycine + Thiocarboxy-[sulfur-carrier protein] <=> 2-[(2R,5Z)-2-Carboxy-4-methylthiazol-5(2H)-ylidene]ethyl phosphate + Sulfur-carrier protein + 2 H2O (R10247, EC 2.8.1.10). Catalysed by thiazole synthase: FJK98_28685.
(5) 2-[(2R,5Z)-2-Carboxy-4-methylthiazol-5(2H)-ylidene]ethyl phosphate => 2-(2-Carboxy-4-methylthiazol-5-yl)ethyl phosphate. Reaction R09977. No gene is listed for this step.
(6) New starting compound: Aminoimidazole ribotide => 4-Amino-2-methyl-5-(phosphooxymethyl)pyrimidine. Aminoimidazole ribotide + S-Adenosyl-L-methionine <=> 4-Amino-2-methyl-5-(phosphooxymethyl)pyrimidine + 5'-Deoxyadenosine + L-Methionine + Formate + CO (R03472, EC 4.1.99.17). Catalysed by phosphomethylpyrimidine synthase: thiC (FJK98_28670).
(7) 4-Amino-2-methyl-5-(phosphooxymethyl)pyrimidine => 4-Amino-5-hydroxymethyl-2-methylpyrimidine diphosphate. ATP + 4-Amino-2-methyl-5-(phosphooxymethyl)pyrimidine <=> ADP + 4-Amino-5-hydroxymethyl-2-methylpyrimidine diphosphate (R04509, EC 2.7.4.7). Catalysed by hydroxymethylpyrimidine/phosphomethylpyrimidine kinase: thiD (FJK98_28675).
(8) 4-Amino-5-hydroxymethyl-2-methylpyrimidine diphosphate + 2-(2-Carboxy-4-methylthiazol-5-yl)ethyl phosphate => Thiamin monophosphate. 4-Amino-5-hydroxymethyl-2-methylpyrimidine diphosphate + 2-(2-Carboxy-4-methylthiazol-5-yl)ethyl phosphate <=> Thiamin monophosphate + Diphosphate + CO2 (R10712, EC 2.5.1.3). Catalysed by thiamine-phosphate pyrophosphorylase: FJK98_28680, thiE (FJK98_28700).
(9) Thiamin monophosphate => Thiamin diphosphate. ATP + Thiamin monophosphate <=> ADP + Thiamin diphosphate (R00617, EC 2.7.4.16). Catalysed by thiamine-monophosphate kinase: FJK98_07200.

Thiamine salvage pathway, HMP/HET => TMP (module M00899, partly present):
(1) 5-(2-Hydroxyethyl)-4-methylthiazole => 4-Methyl-5-(2-phosphooxyethyl)thiazole. Reaction R04448. No gene is listed for this step.
(2) New starting compound: 4-Amino-5-hydroxymethyl-2-methylpyrimidine => 4-Amino-2-methyl-5-(phosphooxymethyl)pyrimidine. ATP + 4-Amino-5-hydroxymethyl-2-methylpyrimidine <=> ADP + 4-Amino-2-methyl-5-(phosphooxymethyl)pyrimidine (R03471, EC 2.7.1.49). Catalysed by hydroxymethylpyrimidine/phosphomethylpyrimidine kinase: thiD.
(3) 4-Amino-2-methyl-5-(phosphooxymethyl)pyrimidine => 4-Amino-5-hydroxymethyl-2-methylpyrimidine diphosphate. Reaction R04509 (thiD), as in step 7 of module M00895.
(4) 4-Amino-5-hydroxymethyl-2-methylpyrimidine diphosphate + 4-Methyl-5-(2-phosphooxyethyl)thiazole => Thiamin monophosphate. 4-Amino-5-hydroxymethyl-2-methylpyrimidine diphosphate + 4-Methyl-5-(2-phosphooxyethyl)thiazole <=> Diphosphate + Thiamin monophosphate (R03223, EC 2.5.1.3). Catalysed by thiamine-phosphate pyrophosphorylase: FJK98_28680, thiE.

Further reactions:
  Thiamin monophosphate => Thiamine. Thiamin monophosphate + H2O <=> Thiamine + Orthophosphate (R02135, EC 3.1.3.100). Catalysed by ribosome biogenesis GTPase / thiamine phosphate phosphatase: rsgA (FJK98_23135), rsgA (FJK98_27470).
  Thiamin diphosphate => Thiamin monophosphate. Thiamin diphosphate + H2O <=> Thiamin monophosphate + Orthophosphate (R00615, EC 3.6.1.-). Catalysed by ribosome biogenesis GTPase / thiamine phosphate phosphatase: rsgA.
  Thiamin diphosphate => Thiamin triphosphate. Thiamin diphosphate + ADP <=> Thiamin triphosphate + AMP (R11319, EC 2.7.4.3). Catalysed by adenylate kinase: FJK98_28800.
  D-Glyceraldehyde 3-phosphate + Pyruvate => 1-Deoxy-D-xylulose 5-phosphate. Pyruvate + D-Glyceraldehyde 3-phosphate <=> 1-Deoxy-D-xylulose 5-phosphate + CO2 (R05636, EC 2.2.1.7). Catalysed by 1-deoxy-D-xylulose-5-phosphate synthase: dxs (FJK98_08425).
  [Enzyme]-cysteine + L-Cysteine => [Enzyme]-S-sulfanylcysteine. [Enzyme]-cysteine + L-Cysteine <=> [Enzyme]-S-sulfanylcysteine + L-Alanine (R07460, EC 2.8.1.7). Catalysed by cysteine desulfurase: FJK98_24265, FJK98_06725.
